TRNA-queuosine biosynthesis in Phenylobacterium soli

Class: tRNA modification. Proteins placed by automatic annotation (unreviewed entries).

Member: preQ1 synthase (EC 1.7.1.13). Genes: queF (DJ017_10125, A0A328ALH1)
  7-aminomethyl-7-carbaguanine + 2 NADP(+) = 7-cyano-7-carbaguanine + 2 NADPH + 3 H(+) [RHEA:13409]
Member: tRNA-guanosine(34) preQ1 transglycosylase (EC 2.4.2.29). Genes: tgt (DJ017_14320, A0A328ARM8)
  7-aminomethyl-7-carbaguanine + guanosine(34) in tRNA = 7-aminomethyl-7-carbaguanosine(34) in tRNA + guanine [RHEA:24104]
Member: S-adenosylmethionine:tRNA ribosyltransferase-isomerase (EC 2.4.99.17). Genes: queA (DJ017_14325, A0A328ALY2)
  7-aminomethyl-7-carbaguanosine(34) in tRNA + S-adenosyl-L-methionine = epoxyqueuosine(34) in tRNA + adenine + L-methionine + 2 H(+) [RHEA:32155]
Member: epoxyqueuosine reductase (EC 1.17.99.6). Genes: queG (DJ017_02115, A0A328AKK6)
  epoxyqueuosine(34) in tRNA + AH2 = queuosine(34) in tRNA + A + H2O [RHEA:32159]
